# Galactose metabolism - Agromyces badenianii
KEGG pathway agm00052
Organism: Agromyces badenianii (Prokaryotes > Bacteria > Actinomycetota > Agromyces)
Genes are placed on KEGG's reference pathway by orthology. The organism may not use every step.
Only part of this genome's gene assignments is listed here.
Class: Metabolism > Carbohydrate metabolism

[Galactose degradation, Leloir pathway, galactose => alpha-D-glucose-1P (module M00632, complete in this genome)]
1) D-Galactose <=> alpha-D-Galactose (R10619, EC 5.1.3.3). Catalysed by aldose 1-epimerase: DCE93_10935.
2) alpha-D-Galactose => alpha-D-Galactose 1-phosphate. ATP + alpha-D-Galactose <=> ADP + alpha-D-Galactose 1-phosphate (R01092, EC 2.7.1.6). Catalysed by galactokinase: galK (DCE93_10950).
3) alpha-D-Galactose 1-phosphate + UDP-glucose <=> UDP-alpha-D-galactose + D-Glucose 1-phosphate. UDP-glucose + alpha-D-Galactose 1-phosphate <=> D-Glucose 1-phosphate + UDP-alpha-D-galactose (R00955, EC 2.7.7.12). Catalysed by UDPglucose--hexose-1-phosphate uridylyltransferase: galT (DCE93_10945).
4) UDP-alpha-D-galactose <=> UDP-glucose. UDP-glucose <=> UDP-alpha-D-galactose (R00291, EC 5.1.3.2). Catalysed by UDP-glucose 4-epimerase: galE (DCE93_09630), DCE93_11230, DCE93_12165, DCE93_12490.

[Further reactions]
* D-Tagatose 6-phosphate <=> D-Tagatose 1,6-bisphosphate. D-Tagatose 6-phosphate + ATP <=> D-Tagatose 1,6-bisphosphate + ADP (R03236, EC 2.7.1.11). Catalysed by ATP-dependent phosphofructokinase / diphosphate-dependent phosphofructokinase: DCE93_05255.
* alpha-D-Glucose <=> alpha-D-Glucose 6-phosphate. ATP + alpha-D-Glucose <=> ADP + alpha-D-Glucose 6-phosphate (R01786, EC 2.7.1.2). Catalysed by glucokinase: DCE93_06300, DCE93_11010, DCE93_11045.
* Sucrose => D-Glucose + D-Fructose. Sucrose + H2O <=> D-Fructose + D-Glucose (R00801, EC 3.2.1.20). Catalysed by alpha-glucosidase: DCE93_01670, DCE93_01690.
* D-Glucose 1-phosphate <=> UDP-glucose. UTP + D-Glucose 1-phosphate <=> Diphosphate + UDP-glucose (R00289, EC 2.7.7.9). Catalysed by UTP--glucose-1-phosphate uridylyltransferase: galU (DCE93_03285).
* D-Glucose 1-phosphate <=> alpha-D-Glucose 6-phosphate (R00959, EC 5.4.2.2). Catalysed by phosphoglucomutase: DCE93_01160.

[Modules complete in this genome]
* Galactose degradation, Leloir pathway, galactose => alpha-D-glucose-1P (M00632)
* UDP-Gal biosynthesis, Gal => UDP-Gal (M00554)
